# Phenazine biosynthesis - Hydrogenophaga crocea
KEGG pathway hcz00405
Organism: Hydrogenophaga crocea (Prokaryotes > Bacteria > Betaproteobacteria > Hydrogenophaga)
Projected from a reference pathway through KEGG orthologs, so not all of it need apply to this organism.
Class: Metabolism > Biosynthesis of other secondary metabolites

Reactions:
* 5-Methylphenazine-1-carboxylate => Pyocyanine. 5-Methylphenazine-1-carboxylate + NADH + Oxygen <=> Pyocyanine + NAD+ + CO2 + H2O (R11346, EC 1.14.13.218). Catalysed by 5-methylphenazine-1-carboxylate 1-monooxygenase: G9Q37_10945.
* Chorismate => Anthranilate. Chorismate + L-Glutamine <=> Anthranilate + Pyruvate + L-Glutamate (R00986, EC 4.1.3.27). Catalysed by anthranilate synthase component I: G9Q37_18745; anthranilate synthase component II: G9Q37_18750.
* Phenazine-1-carboxylate => 1-Hydroxyphenazine. Phenazine-1-carboxylate + NADH + Oxygen + H+ <=> 1-Hydroxyphenazine + NAD+ + CO2 + H2O (R11578, EC 1.14.13.218). Catalysed by 5-methylphenazine-1-carboxylate 1-monooxygenase: G9Q37_10945.
